A KEGG organism pathway
Organism: Edwardsiella hoshinae (Prokaryotes > Bacteria > Enterobacteria > Edwardsiella)
Genes are placed on KEGG's reference pathway by orthology. The organism may not use every step.
Only part of this genome's gene assignments is listed here.

Reactions:
* Palmitoyl-CoA => Hexadecanoic acid. Palmitoyl-CoA + H2O <=> CoA + Hexadecanoic acid (R01274, EC 3.1.2.2, 3.1.2.20, 3.1.2.-). Catalysed by acyl-CoA thioesterase I: A9798_03680; acyl-CoA thioesterase II: A9798_11785; acyl-CoA thioesterase: A9798_09405.

The pathway described above: Biosynthesis of unsaturated fatty acids - Edwardsiella hoshinae
KEGG pathway eho01040
Class: Metabolism > Lipid metabolism
